# Monobactam biosynthesis - Thermovirga lienii
KEGG pathway tli00261
Organism: Thermovirga lienii (Prokaryotes > Bacteria > Synergistota > Thermovirga)
Genes are placed on KEGG's reference pathway by orthology. The organism may not use every step.
Class: Metabolism > Biosynthesis of other secondary metabolites

[Reactions]
  L-Aspartate => 4-Phospho-L-aspartate. ATP + L-Aspartate <=> ADP + 4-Phospho-L-aspartate (R00480, EC 2.7.2.4). Catalysed by aspartate kinase: Tlie_0591.
  (2S,4S)-4-Hydroxy-2,3,4,5-tetrahydrodipicolinate => 2,3,4,5-Tetrahydrodipicolinate. 2,3,4,5-Tetrahydrodipicolinate + NAD+ + H2O <=> (2S,4S)-4-Hydroxy-2,3,4,5-tetrahydrodipicolinate + NADH + H+ (R04198, EC 1.17.1.8). Catalysed by 4-hydroxy-tetrahydrodipicolinate reductase: Tlie_0251.
  (2S,4S)-4-Hydroxy-2,3,4,5-tetrahydrodipicolinate => 2,3,4,5-Tetrahydrodipicolinate. 2,3,4,5-Tetrahydrodipicolinate + NADP+ + H2O <=> (2S,4S)-4-Hydroxy-2,3,4,5-tetrahydrodipicolinate + NADPH + H+ (R04199, EC 1.17.1.8). Catalysed by 4-hydroxy-tetrahydrodipicolinate reductase: Tlie_0251.

[Other genes on the map]
  Tlie_0592: aspartate semialdehyde dehydrogenase [K00133; EC 1.2.1.11]
